Protein lipoylation via endogenous pathway in Halomarina oriensis

Class: Protein modification. Proteins placed by automatic annotation (unreviewed entries).

Sub-pathway: protein N(6)-(lipoyl)lysine from octanoyl-[acyl-carrier-protein]
Step 2 of 2: lipoyl synthase (EC 2.8.1.8). Genes: lipA (GQS65_10505, A0A6B0GJ39)
  [[Fe-S] cluster scaffold protein carrying a second [4Fe-4S](2+) cluster] + N(6)-octanoyl-L-lysyl-[protein] + 2 oxidized [2Fe-2S]-[ferredoxin] + 2 S-adenosyl-L-methionine + 4 H(+) = [[Fe-S] cluster scaffold protein] + N(6)-[(R)-dihydrolipoyl]-L-lysyl-[protein] + 4 Fe(3+) + 2 hydrogen sulfide + 2 5'-deoxyadenosine + 2 L-methionine + 2 reduced [2Fe-2S]-[ferredoxin] [RHEA:16585]
